UMP biosynthesis via salvage pathway in Dasyornis broadbenti

Class: Pyrimidine metabolism. Proteins placed by automatic annotation (unreviewed entries).

Sub-pathway: UMP from uridine
Step 1 of 1: uridine/cytidine kinase (EC 2.7.1.48). Genes: Uckl1_0 (DASBRO_R02471, A0A7K6HII2), Uckl1_1 (DASBRO_R07760, A0A7K6I419)
  uridine + ATP = UMP + ADP + H(+) [RHEA:16825]
  cytidine + ATP = CMP + ADP + H(+) [RHEA:24674]
Step 1 of 1: uridine/cytidine kinase (EC 2.7.1.48). Genes: Uck2 (DASBRO_R12651, A0A7K6HPL4), Uck1 (DASBRO_R14632, A0A7K6HR02)
  cytidine + ATP = CMP + ADP + H(+) [RHEA:24674]
  uridine + ATP = UMP + ADP + H(+) [RHEA:16825]

Sub-pathway: uracil from uridine (phosphorylase route)
Step 1 of 1: uridine phosphorylase (EC 2.4.2.3); pyrimidine-nucleoside phosphorylase (EC 2.4.2.2). Genes: Upp1 (DASBRO_R06512, A0A7K6I2W6), Upp2 (DASBRO_R12665, A0A7K6IDP7)
  uridine + phosphate = alpha-D-ribose 1-phosphate + uracil [RHEA:24388]
